Pathway: Amino sugar and nucleotide sugar metabolism - Staphylococcus pseudintermedius HKU10-03
KEGG pathway ssd00520
Organism: Staphylococcus pseudintermedius HKU10-03 (Prokaryotes > Bacteria > Bacilli > Staphylococcus)
Derived from the reference map by orthology, which does not show that the pathway is active here.
Class: Metabolism > Glycan biosynthesis and metabolism

UDP-MurNAc biosynthesis, Fru-6P => UDP-MurNAc (module M00995, complete in this genome):
1. D-Fructose 6-phosphate => D-Glucosamine 6-phosphate. L-Glutamine + D-Fructose 6-phosphate <=> L-Glutamate + D-Glucosamine 6-phosphate (R00768, EC 2.6.1.16). Catalysed by glutamine---fructose-6-phosphate transaminase (isomerizing): SPSINT_1818.
2. D-Glucosamine 6-phosphate <=> alpha-D-Glucosamine 1-phosphate. alpha-D-Glucosamine 1-phosphate <=> D-Glucosamine 6-phosphate (R02060, EC 5.4.2.10). Catalysed by phosphoglucosamine mutase: SPSINT_1823.
3. alpha-D-Glucosamine 1-phosphate => N-Acetyl-alpha-D-glucosamine 1-phosphate. Acetyl-CoA + alpha-D-Glucosamine 1-phosphate <=> CoA + N-Acetyl-alpha-D-glucosamine 1-phosphate (R05332, EC 2.3.1.157). Catalysed by bifunctional UDP-N-acetylglucosamine pyrophosphorylase / glucosamine-1-phosphate N-acetyltransferase: SPSINT_0162.
4. N-Acetyl-alpha-D-glucosamine 1-phosphate => UDP-N-acetyl-alpha-D-glucosamine. UTP + N-Acetyl-alpha-D-glucosamine 1-phosphate <=> Diphosphate + UDP-N-acetyl-alpha-D-glucosamine (R00416, EC 2.7.7.23). Catalysed by bifunctional UDP-N-acetylglucosamine pyrophosphorylase / glucosamine-1-phosphate N-acetyltransferase: SPSINT_0162.
5. UDP-N-acetyl-alpha-D-glucosamine => UDP-N-acetyl-3-(1-carboxyvinyl)-D-glucosamine. Phosphoenolpyruvate + UDP-N-acetyl-alpha-D-glucosamine <=> UDP-N-acetyl-3-(1-carboxyvinyl)-D-glucosamine + Orthophosphate (R00660, EC 2.5.1.7). Catalysed by UDP-N-acetylglucosamine 1-carboxyvinyltransferase: SPSINT_1762, SPSINT_1787.
6. UDP-N-acetyl-3-(1-carboxyvinyl)-D-glucosamine => UDP-N-acetylmuramate. UDP-N-acetylmuramate + NAD+ <=> UDP-N-acetyl-3-(1-carboxyvinyl)-D-glucosamine + NADH + H+ (R03191, EC 1.3.1.98). Catalysed by UDP-N-acetylmuramate dehydrogenase: SPSINT_0450. Alternatively: UDP-N-acetylmuramate + NADP+ <=> UDP-N-acetyl-3-(1-carboxyvinyl)-D-glucosamine + NADPH + H+ (R03192, EC 1.3.1.98). Catalysed by UDP-N-acetylmuramate dehydrogenase: SPSINT_0450.

UDP-Glc biosynthesis, Glc => UDP-Glc (module M00549, complete in this genome):
1. alpha-D-Glucose => alpha-D-Glucose 6-phosphate. ATP + alpha-D-Glucose <=> ADP + alpha-D-Glucose 6-phosphate (R01786, EC 2.7.1.2). Catalysed by glucokinase: SPSINT_1305.
2. alpha-D-Glucose 6-phosphate <=> D-Glucose 1-phosphate. D-Glucose 1-phosphate <=> alpha-D-Glucose 6-phosphate (R00959, EC 5.4.2.2). Catalysed by phosphoglucomutase: SPSINT_0751.
3. D-Glucose 1-phosphate <=> UDP-glucose. UTP + D-Glucose 1-phosphate <=> Diphosphate + UDP-glucose (R00289, EC 2.7.7.9). Catalysed by UTP--glucose-1-phosphate uridylyltransferase: SPSINT_2251.

UDP-Gal biosynthesis, Gal => UDP-Gal (module M00554, complete in this genome):
1. alpha-D-Galactose => alpha-D-Galactose 1-phosphate. ATP + alpha-D-Galactose <=> ADP + alpha-D-Galactose 1-phosphate (R01092, EC 2.7.1.6). Catalysed by galactokinase: SPSINT_1942.
2. alpha-D-Galactose 1-phosphate <=> UDP-alpha-D-galactose. UDP-glucose + alpha-D-Galactose 1-phosphate <=> D-Glucose 1-phosphate + UDP-alpha-D-galactose (R00955, EC 2.7.7.12). Catalysed by UDPglucose--hexose-1-phosphate uridylyltransferase: SPSINT_1940.

Further reactions:
  D-Fructose 6-phosphate <=> D-Mannose 6-phosphate. D-Mannose 6-phosphate <=> D-Fructose 6-phosphate (R00772, EC 5.3.1.8). Catalysed by mannose-6-phosphate isomerase: SPSINT_1812.
  UDP-glucose <=> UDP-alpha-D-galactose (R00291, EC 5.1.3.2). Catalysed by UDP-glucose 4-epimerase: SPSINT_1941.
  D-Glucosamine 6-phosphate => D-Fructose 6-phosphate. D-Glucosamine 6-phosphate + H2O <=> D-Fructose 6-phosphate + Ammonia (R00765, EC 3.5.99.6). Catalysed by glucosamine-6-phosphate deaminase: SPSINT_0248.
  UDP-N-acetyl-alpha-D-glucosamine <=> UDP-N-acetyl-D-mannosamine (R00420, EC 5.1.3.14). Catalysed by UDP-N-acetylglucosamine 2-epimerase (non-hydrolysing): SPSINT_1773.
  N-Acetyl-D-mannosamine 6-phosphate <=> N-Acetyl-D-glucosamine 6-phosphate. N-Acetyl-D-glucosamine 6-phosphate <=> N-Acetyl-D-mannosamine 6-phosphate (R02087, EC 5.1.3.9). Catalysed by N-acylglucosamine-6-phosphate 2-epimerase: SPSINT_0247.
  N-Acetyl-D-glucosamine 6-phosphate => D-Glucosamine 6-phosphate. N-Acetyl-D-glucosamine 6-phosphate + H2O <=> D-Glucosamine 6-phosphate + Acetate (R02059, EC 3.5.1.25). Catalysed by N-acetylglucosamine-6-phosphate deacetylase: SPSINT_2351.
  N-Acetyl-D-glucosamine => N-Acetyl-D-glucosamine 6-phosphate. Protein N(pi)-phospho-L-histidine + N-Acetyl-D-glucosamine <=> Protein histidine + N-Acetyl-D-glucosamine 6-phosphate (R05199, EC 2.7.1.193). Catalysed by sugar PTS system EIIA component: SPSINT_1134.
  Chitobiose => N-Acetyl-D-glucosamine. Chitobiose + H2O <=> 2 N-Acetyl-D-glucosamine (R00022, EC 3.2.1.52). Catalysed by hexosaminidase: SPSINT_2335.
  N-Acetylmuramate => N-Acetylmuramic acid 6-phosphate. N-Acetylmuramate + Protein N(pi)-phospho-L-histidine <=> N-Acetylmuramic acid 6-phosphate + Protein histidine (R08559, EC 2.7.1.192). Catalysed by sugar PTS system EIIA component: SPSINT_1134.
  alpha-D-Glucose 6-phosphate <=> beta-D-Fructose 6-phosphate (R02740, EC 5.3.1.9). Catalysed by glucose-6-phosphate isomerase: SPSINT_0649.
  alpha-D-Glucose 6-phosphate <=> D-Fructose 6-phosphate (R13199, EC 5.3.1.9). Catalysed by glucose-6-phosphate isomerase: SPSINT_0649.
  D-Mannose => D-Mannose 6-phosphate. Protein N(pi)-phospho-L-histidine + D-Mannose <=> Protein histidine + D-Mannose 6-phosphate (R02630, EC 2.7.1.191). Catalysed by mannose PTS system EIIA component: SPSINT_2352; mannose PTS system EIIC component: SPSINT_0709, SPSINT_2354; mannose PTS system EIID component: SPSINT_0708, SPSINT_2353.
  D-Fructose => D-Fructose 6-phosphate. ATP + D-Fructose <=> ADP + D-Fructose 6-phosphate (R00760, EC 2.7.1.4). Catalysed by fructokinase: SPSINT_1704.
  D-Glucose => alpha-D-Glucose 6-phosphate. Protein N(pi)-phospho-L-histidine + D-Glucose <=> Protein histidine + alpha-D-Glucose 6-phosphate (R02738, EC 2.7.1.199). Catalysed by sugar PTS system EIIA component: SPSINT_1134; maltose/glucose PTS system EIICB component: SPSINT_0246; glucose PTS system EIICBA or EIICB component: SPSINT_1087, SPSINT_2349.

Modules complete in this genome:
  UDP-Glc biosynthesis, Glc => UDP-Glc (M00549)
  UDP-Gal biosynthesis, Gal => UDP-Gal (M00554)
  UDP-GlcNAc biosynthesis, prokaryotes, Fru-6P => UDP-GlcNAc (M00909)
  UDP-MurNAc biosynthesis, Fru-6P => UDP-MurNAc (M00995)
